Gut microbiome atlas model msp_0887: Glycolysis / Gluconeogenesis
Organism: unclassified Lachnospiraceae (metagenomic species pangenome msp_0887)
17 reactions.
The model file names no subsystems; reactions are grouped by the subsystem or pathway that their identifiers have in BiGG, VMH, KEGG or MetaCyc, so a group may be only a fragment of its pathway.

1. 2-Phospho-D-glycerate hydro-lyase (rxn00459), EC 4.2.1.11
   2-Phospho-D-glycerate ⇌ H2O + Phosphoenolpyruvate  (cytosol)

2. ATP:pyruvate O2-phosphotransferase (rxn00148), EC 2.7.1.40
   ADP + Phosphoenolpyruvate → ATP + Pyruvate  (cytosol)

3. (S)-Lactate:NAD+ oxidoreductase (rxn00499), EC 1.1.1.27
   NADH + Pyruvate + H+ → NAD + L-Lactate  (cytosol)

4. pyruvate:ferredoxin 2-oxidoreductase (CoA-acetylating) (rxn13974), EC 1.2.7.1
   CoA + Pyruvate + 2 Oxidizedferredoxin → CO2 + Acetyl-CoA + 2 H+ + 2 Reducedferredoxin  (cytosol)

5. acetyl-CoA:enzyme N6-(dihydrolipoyl)lysine S-acetyltransferase (rxn01871), EC 2.3.1.12
   Acetyl-CoA + Dihydrolipoamide ⇌ CoA + S-Acetyldihydrolipoamide  (cytosol)

6. Ethanol:NAD+ oxidoreductase (rxn00543), EC 1.1.1.1, 1.1.1.71
   NAD + Ethanol ⇌ NADH + H+ + Acetaldehyde  (cytosol)

7. Acetaldehyde:NAD+ oxidoreductase (rxn00506), EC 1.2.1.3, 1.2.1.5
   H2O + NAD + Acetaldehyde → NADH + Acetate + 2 H+  (cytosol)

8. alpha-D-Glucose 1-phosphate 1,6-phosphomutase (rxn00704), EC 5.4.2.2, 5.4.2.5
   Glucose-1-phosphate ⇌ D-glucose-6-phosphate  (cytosol)

9. D-Glyceraldehyde-3-phosphate ketol-isomerase (rxn00747), EC 5.3.1.1
   Glyceraldehyde3-phosphate ⇌ Glycerone-phosphate  (cytosol)

10. D-Glyceraldehyde-3-phosphate:NAD+ oxidoreductase(phosphorylating) (rxn00781), EC 1.2.1.12, 1.2.1.13, 1.2.1.59
   NAD + Phosphate + Glyceraldehyde3-phosphate ⇌ NADH + 1,3-Bisphospho-D-glycerate  (cytosol)

11. ATP:3-phospho-D-glycerate 1-phosphotransferase (rxn01100), EC 2.7.2.3
   ADP + 1,3-Bisphospho-D-glycerate → ATP + H+ + 3-Phosphoglycerate  (cytosol)

12. 2-Phospho-D-glycerate 2,3-phosphomutase (rxn01106), EC 5.4.2.1, 5.4.2.4
   2-Phospho-D-glycerate ⇌ 3-Phosphoglycerate  (cytosol)

13. alpha-D-Glucose 1-epimerase (rxn01171), EC 5.1.3.3
   D-Glucose ⇌ beta-D-Glucose  (cytosol)

14. ATP:D-glucose 6-phosphotransferase (rxn01169), EC 2.7.1.1, 2.7.1.2
   ATP + beta-D-Glucose → ADP + beta-D-Glucose 6-phosphate  (cytosol)

15. Arbutin 6-phosphate glucohydrolase (rxn03481), EC 3.2.1.86
   H2O + Arbutin-6P → Quinol + beta-D-Glucose 6-phosphate  (cytosol)

16. Salicin 6-phosphate glucohydrolase (rxn03482), EC 3.2.1.86
   H2O + Salicin-6P → beta-D-Glucose 6-phosphate + Saligenin  (cytosol)

17. Protein-N(pai)-phosphohistidine:sugar N(pai)-phosphotransferase (rxn06231), EC 2.7.1.69
   D-Glucose + H+ + Protein N-pros-phosphohistidine → D-glucose-6-phosphate + Protein histidine  (cytosol)